Phosphatidylserine biosynthesis in Diaphorina citri

Class: Phospholipid metabolism. Proteins placed by automatic annotation (unreviewed entries).

Member: L-serine-phosphatidylethanolamine phosphatidyltransferase (EC 2.7.8.29). Genes: LOC103508766 (A0A3Q0IS12), LOC103508764 (A0A3Q0IS26)
  a 1,2-diacyl-sn-glycero-3-phosphoethanolamine + L-serine = a 1,2-diacyl-sn-glycero-3-phospho-L-serine + ethanolamine [RHEA:27606]
